One subsystem of Path2Models BMID000000141575, a genome-scale metabolic model of Drosophila mojavensis: 6 reactions and 3 genes.
The model assigns no subsystems; reactions are grouped by the KEGG pathway of their KEGG reaction, so a group may be only a fragment of its pathway. Arrows are two-way because the pipeline did not curate directions.

1. 1-methylxanthine:oxygen oxidoreductase, EC 1.17.3.2
   hydrogen peroxide + 1-methyluric acid <=> 1-methyl-7H-xanthine + H2O + dioxygen  (intracellular)
   Genes: LOC6574256 or ry

2. R07981, EC 1.7.3.3
   2 H2O + 1,3,7-trimethyluric acid + dioxygen <=> CO(2) + hydrogen peroxide + 3,6,8-Trimethylallantoin  (intracellular)
   Genes: Uro

3. 3,7-dimethylxanthine:oxygen oxidoreductase, EC 1.17.3.2
   H2O + dioxygen + theobromine <=> hydrogen peroxide + 3,7-dimethyluric acid  (intracellular)
   Genes: LOC6574256 or ry

4. 7-methylxanthine:oxygen oxidoreductase, EC 1.17.3.2
   H2O + dioxygen + 7-methylxanthine <=> hydrogen peroxide + 7-methylurate  (intracellular)
   Genes: LOC6574256 or ry

5. 1,7-dimethylxanthine:oxygen oxidoreductase, EC 1.17.3.2
   H2O + dioxygen + 1,7-dimethylxanthine <=> hydrogen peroxide + 1,7-dimethyluric acid  (intracellular)
   Genes: LOC6574256 or ry

6. R07945, EC 1.14.14.1
   1,7-dimethylxanthine <=> 1,7-dimethyluric acid  (intracellular)
   Genes: LOC6574256 or ry

Subsystem: Caffeine metabolism